Porphyrin and chlorophyll metabolism in Delftia sp. (strain Cs1-4)
Subsystem of Path2Models BMID000000141343, a genome-scale metabolic model of Delftia sp. (strain Cs1-4). It holds 54 reactions and 66 genes.
The model assigns no subsystems; reactions are grouped by the KEGG pathway of their KEGG reaction, so a group may be only a fragment of its pathway. Arrows are two-way because the pipeline did not curate directions.

reaction | equation | compartment | EC | gene rule | PMID
protoheme IX farnesyltransferase | H2O + heme b + Farnesyl diphosphate <-> diphosphate(3-) + ferroheme o | intracellular | 2.5.1.- | DelCs14_2737 or MetaCyc_GH2F_2785_MONOMER | -
R07412 | ferroheme o <-> heme a | intracellular | - | DelCs14_2736 | -
L-glutamate:tRNA(Glu) ligase (AMP-forming) | ATP + L-glutamate + tRNA(Glu) <-> diphosphate(3-) + AMP + L-glutamyl-tRNA(Glu) | intracellular | 6.1.1.17, 6.1.1.24 | DelCs14_2087 or MetaCyc_GH2F_2119_MONOMER | -
L-glutamate-semialdehyde: NADP+ oxidoreductase(L-glutamyl-tRNA(Glu)-forming) | H(+) + NADPH + L-glutamyl-tRNA(Glu) <-> (S)-4-amino-5-oxopentanoic acid zwitterion + NADP(+) + tRNA(Glu) | intracellular | 1.2.1.70 | DelCs14_1135 or MetaCyc_GH2F_1153_MONOMER | -
(S)-4-Amino-5-oxopentanoate 4,5-aminomutase | 5-aminolevulinate <-> (S)-4-amino-5-oxopentanoic acid zwitterion | intracellular | 5.4.3.8 | DelCs14_4965 or MetaCyc_GH2F_5045_MONOMER | -
R05812 | H(+) + cobalt-precorrin-6A + NADPH <-> NADP(+) + cobalt-dihydro-precorrin 6 | intracellular | 1.3.1.54 | DelCs14_0752 | -
precorrin-6Y:NADP+ oxidoreductase | H(+) + H(+) + precorrin-6A + NADPH <-> NADP(+) + precorrin-6B | intracellular | 1.3.1.54 | DelCs14_0752 | -
magnesium-protoporphyrin-IX 13-monomethyl ester,NADPH:oxygen oxidoreductase (hydroxylating) | H2O + NADP(+) + 131-hydroxy-magnesium-protoporphyrin IX 13-monomethyl ester <-> H(+) + dioxygen + NADPH + magnesium-protoporphyrin IX 13-monomethyl ester | intracellular | 1.14.13.81 | - | -
S-adenosyl-L-methionine:magnesium-protoporphyrin-IX O-methyltransferase | S-adenosyl-L-homocysteine + magnesium-protoporphyrin IX 13-monomethyl ester <-> S-adenosyl-L-methionine + Mg-protoporphyrin | intracellular | 2.1.1.11 | - | -
coproporphyrinogen-III:S-adenosyl-L-methionine oxidoreductase(decarboxylating) | 2 CO(2) + 2 5'-deoxyadenosine + protoporphyrinogen(2-) + 2 L-methionine zwitterion <-> 2 S-adenosyl-L-methionine + coproporphyrinogen III(4-) | intracellular | 1.3.99.22 | DelCs14_3974 or DelCs14_4661 or DelCs14_3296 or MetaCyc_GH2F_4036_MONOMER or MetaCyc_GH2F_4737_MONOMER | -
S-adenosyl-L-methionine:uroporphyrin-III C-methyltransferase | H(+) + 2 S-adenosyl-L-homocysteine + dihydrosirohydrochlorin <-> 2 S-adenosyl-L-methionine + uroporphyrinogen III(8-) | intracellular | 2.1.1.107 | DelCs14_4289 or DelCs14_4458 | -
S-adenosyl-L-methionine:cobalt-factor-II C20-methyltransferase | H(+) + S-adenosyl-L-homocysteine + cobalt-factor III <-> S-adenosyl-L-methionine + cobalt-sirohydrochlorin | intracellular | 2.1.1.151 | DelCs14_0750 | -
R05809 | S-adenosyl-L-homocysteine + cobalt-precorrin 4 <-> S-adenosyl-L-methionine + cobalt-precorrin 3 | intracellular | 2.1.1.131 | DelCs14_0751 | -
cobalt-precorrin-4 methyltransferase | H(+) + S-adenosyl-L-homocysteine + cobalt-precorrin 5 <-> S-adenosyl-L-methionine + cobalt-precorrin 4 | intracellular | 2.1.1.133 | DelCs14_0755 | -
S-adenosyl-L-methionine:precorrin-4 C20-methyltransferase | H(+) + precorrin-3A(7-) + S-adenosyl-L-homocysteine <-> S-adenosyl-L-methionine + dihydrosirohydrochlorin | intracellular | 2.1.1.130 | DelCs14_0750 | -
S-adenosyl-L-methionine:precorrin-3B C17-methyltransferase | 2 H(+) + precorrin-4(8-) + S-adenosyl-L-homocysteine <-> precorrin-3B(7-) + S-adenosyl-L-methionine | intracellular | 2.1.1.131 | DelCs14_0751 | -
S-adenosyl-L-methionine:precorrin-4 C11 methyltransferase | H(+) + precorrin-5(8-) + S-adenosyl-L-homocysteine <-> precorrin-4(8-) + S-adenosyl-L-methionine | intracellular | 2.1.1.133 | DelCs14_0755 or MetaCyc_GH2F_772_MONOMER | -
R05219 | 2 H(+) + precorrin-6A + S-adenosyl-L-homocysteine + acetate <-> precorrin-5(8-) + S-adenosyl-L-methionine + H2O | intracellular | 2.1.1.152 | DelCs14_0756 | -
S-Adenosyl-L-methionine:1-precorrin-6Y C5,15-methyltransferase (C-12-decarboxylating) | 2 H(+) + CO(2) + precorrin-8X(7-) + 2 S-adenosyl-L-homocysteine <-> 2 S-adenosyl-L-methionine + precorrin-6B | intracellular | 2.1.1.132 | DelCs14_0753 or MetaCyc_GH2F_770_MONOMER | -
precorrin-3A,NADH:oxygen oxidoreductase (20-hydroxylating) | H(+) + NADH(2-) + precorrin-3A(7-) + dioxygen <-> precorrin-3B(7-) + H2O + NAD(+) | intracellular | 1.14.13.83 | DelCs14_0748 | -
sirohydrochlorin cobalt-lyase | H(+) + cobalt-sirohydrochlorin <-> Co(2+) + sirohydrochlorin | intracellular | 4.99.1.3 | DelCs14_3279 | -
hydrogenobyrinic-acid-a,c-diamide:cobalt cobalt-ligase (ADP-forming) | H2O + ATP + Co(2+) + hydrogenobyrinate a,c-diamide <-> 3 H(+) + ADP + phosphate + cob(II)yrinic acid a,c diamide(4-) | intracellular | 6.6.1.2 | DelCs14_0854 or DelCs14_4706 or DelCs14_4707 or MetaCyc_GH2F_871_MONOMER or MetaCyc_GH2F_4783_MONOMER or MetaCyc_GH2F_4784_MONOMER | -
cobyrinate:L-glutamine amido-ligase (ADP-forming) | 2 H(+) + 2 ADP + 2 L-glutamate + 2 phosphate + cob(II)yrinic acid a,c diamide(4-) <-> cob(II)yrinate(6-) + 2 H2O + 2 ATP + 2 L-glutamine zwitterion | intracellular | 6.3.5.11 | DelCs14_3967 | -
R05814 | cob(II)yrinate(6-) <-> cobalt-precorrin-8X | intracellular | 5.4.1.2 | DelCs14_0749 | -
R05224 | 2 H2O + 2 ATP + 2 L-glutamine zwitterion + hydrogenobyrinate <-> 2 H(+) + 2 ADP + 2 L-glutamate + 2 phosphate + hydrogenobyrinate a,c-diamide | intracellular | 6.3.5.9 | DelCs14_3967 or MetaCyc_GH2F_51_MONOMER or MetaCyc_GH2F_2807_MONOMER | -
R05225 | 4 H(+) + 4 ADP + adenosylcobyrate + 4 L-glutamate + 4 phosphate <-> adenosylcob(III)yrinate a,c-diamide + 4 H2O + 4 ATP + 4 L-glutamine zwitterion | intracellular | 6.3.5.10 | DelCs14_3953 or MetaCyc_GH2F_4015_MONOMER | -
ATP:cob(I)yrinic acid-a,c-diamide Cobeta-adenosyltransferase | H(+) + ATP + Cob(I)yrinate a,c diamide <-> adenosylcob(III)yrinate a,c-diamide + triphosphate(4-) | intracellular | 2.5.1.17 | DelCs14_0068 or DelCs14_3957 | -
ATP:cobinamide Cobeta-adenosyltransferase | H(+) + cob(I)inamide + ATP <-> triphosphate(4-) + adenosylcobinamide | intracellular | 2.5.1.17 | DelCs14_0068 or DelCs14_3957 or MetaCyc_GH2F_68_MONOMER or MetaCyc_GH2F_4019_MONOMER | -
R05221 | H(+) + ADP + adenosylcobinamide phosphate(1-) <-> ATP + adenosylcobinamide | intracellular | 2.7.1.156 | DelCs14_3966 | -
R06558 | H(+) + GTP + adenosylcobinamide <-> H(+) + GDP(2-) + adenosylcobinamide phosphate(1-) | intracellular | 2.7.1.156 | DelCs14_3966 | -
R05222 | H(+) + GTP + adenosylcobinamide phosphate(1-) <-> diphosphate(3-) + adenosylcobinamide-GDP | intracellular | 2.7.7.62 | DelCs14_3966 or MetaCyc_GH2F_4028_MONOMER | -
R05223 | H(+) + GMP(3-) + adenosylcobalamin <-> adenosylcobinamide-GDP + alpha-ribazole | intracellular | 2.7.8.26 | DelCs14_0915 or MetaCyc_GH2F_932_MONOMER | -
R04594 | alpha-ribazole + phosphate <-> alpha-ribazole 5'-phosphate(2-) + H2O | intracellular | 3.1.3.73 | DelCs14_0914 | -
Nicotinate-nucleotide:dimethylbenzimidazole phospho-D-ribosyltransferase | H(+) + alpha-ribazole 5'-phosphate(2-) + nicotinate <-> 5,6-dimethylbenzimidazole + nicotinate beta-D-ribonucleotide | intracellular | 2.4.2.21 | DelCs14_3941 or MetaCyc_GH2F_4003_MONOMER | -
adenosylcobyric acid:(R)-1-aminopropan-2-yl phosphate ligase | H(+) + ADP + adenosylcobinamide phosphate(1-) + phosphate <-> (R)-1-ammoniopropan-2-yl phosphate(1-) + ATP + adenosylcobyrate | intracellular | 6.3.1.10 | DelCs14_1271 or DelCs14_3955 or MetaCyc_GH2F_4017_MONOMER | -
adenosylcobyric acid:(R)-1-aminopropan-2-ol ligase (ADP-forming) | H(+) + adenosylcobinamide + ADP + phosphate <-> (2R)-2-hydroxypropylammonium + ATP + adenosylcobyrate | intracellular | 6.3.1.10 | DelCs14_1271 or DelCs14_3955 | -
adenosylcobinamide amidohydrolase | H2O + adenosylcobinamide <-> (2R)-2-hydroxypropylammonium + adenosylcobyrate | intracellular | 3.5.1.90 | DelCs14_1271 or DelCs14_3955 | -
ATP:cob(I)alamin Co-beta-adenosyltransferase | H(+) + ATP + cob(I)alamin <-> triphosphate(4-) + adenosylcobalamin | intracellular | 2.5.1.17 | MetaCyc_GH2F_68_MONOMER or MetaCyc_GH2F_4019_MONOMER | -
Uroporphyrinogen-III carboxy-lyase | 4 H(+) + uroporphyrinogen III(8-) <-> 4 CO(2) + coproporphyrinogen III(4-) | intracellular | 4.1.1.37 | DelCs14_0510 or MetaCyc_GH2F_517_MONOMER | -
Coproporphyrinogen:oxygen oxidoreductase(decarboxylating) | 2 H(+) + dioxygen + coproporphyrinogen III(4-) <-> 2 CO(2) + 2 H2O + protoporphyrinogen(2-) | intracellular | 1.3.3.3 | DelCs14_3296 or DelCs14_3974 or DelCs14_4661 or MetaCyc_GH2F_3348_MONOMER | -
Uroporphyrinogen I carboxy-lyase | 4 H(+) + uroporphyrinogen I <-> 4 CO(2) + coproporphyrinogen I | intracellular | 4.1.1.37 | DelCs14_0510 or MetaCyc_GH2F_517_MONOMER | -
protoporphyrinogen-IX:oxygen oxidoreductase | 3 hydrogen peroxide + Protoporphyrin <-> protoporphyrinogen(2-) + 3 dioxygen | intracellular | 1.3.3.4 | - | -
magnesium-protoporphyrin-IX 13-monomethyl ester,NADPH:oxygen oxidoreductase (hydroxylating) | 2 H2O + NADP(+) + 131-oxo-magnesium-protoporphyrin IX 13-monomethyl ester <-> H(+) + dioxygen + NADPH + 131-hydroxy-magnesium-protoporphyrin IX 13-monomethyl ester | intracellular | 1.14.13.81 | - | -
magnesium-protoporphyrin-IX 13-monomethyl ester,NADPH:oxygen oxidoreductase (hydroxylating) | 2 H2O + NADP(+) + divinyl protochlorophyllide a <-> H(+) + dioxygen + NADPH + 131-oxo-magnesium-protoporphyrin IX 13-monomethyl ester | intracellular | 1.14.13.81 | - | -
Hydroxymethylbilane hydro-lyase(cyclizing) | H2O + uroporphyrinogen III(8-) <-> preuroporphyrinogen(8-) | intracellular | 4.2.1.75 | DelCs14_4457 | -
porphobilinogen:(4-[2-carboxyethyl]-3-[carboxymethyl]pyrrol-2-yl)methyltransferase (hydrolysing) | H2O + 4 porphobilinogen(1-) <-> 4 NH4(+) + preuroporphyrinogen(8-) | intracellular | 2.5.1.61, 4.2.1.24, 4.3.1.8 | DelCs14_4456 | -
Magnesium-protoporphyrin IX chelatase | H2O + ATP + Mg(2+) + Protoporphyrin <-> 3 H(+) + ADP + phosphate + Mg-protoporphyrin | intracellular | 6.6.1.1 | DelCs14_0855 or MetaCyc_GH2F_285_MONOMER or MetaCyc_GH2F_872_MONOMER | -
Chlorophyllide-a:NADP+ 7,8-oxidoreductase | H(+) + NADPH + monovinyl protochlorophyllide a <-> NADP(+) + chlorophyllide a | intracellular | 1.3.1.33 | - | -
ATP-dependent ferredoxin:protochlorophyllide-a 7,8-oxidoreductase | reduced ferredoxin + 2 ATP + chlorophyllide a <-> oxidized ferredoxin + 2 ADP + 2 phosphate + monovinyl protochlorophyllide a | intracellular | 1.3.7.7 | - | -
chlorophyllide-a:NADP+ oxidoreductase | H(+) + NADPH + divinyl protochlorophyllide a <-> NADP(+) + monovinyl protochlorophyllide a | intracellular | 1.3.1.33, 1.3.1.75 | - | -
protoheme ferro-lyase (protoporphyrin-forming) | 2 H(+) + heme b <-> Fe(2+) + Protoporphyrin | intracellular | 4.99.1.1 | DelCs14_4091 or MetaCyc_GH2F_4159_MONOMER | -
5-aminolevulinate hydro-lyase (adding 5-aminolevulinate and cyclizing; porphobilinogen-forming) | H(+) + 2 H2O + porphobilinogen(1-) <-> 2 5-aminolevulinate | intracellular | 4.2.1.24 | DelCs14_0393 or MetaCyc_GH2F_394_MONOMER | -
Precorrin 8X 11,12-methylmutase | H(+) + precorrin-8X(7-) <-> hydrogenobyrinate | intracellular | 5.4.1.2 | DelCs14_0749 or MetaCyc_GH2F_766_MONOMER | -
cobalt-precorrin 5A acylhydrolase | H(+) + acetaldehyde + Cobalt-precorrin 5B <-> 2 H(+) + H2O + cobalt-precorrin 5 | intracellular | 3.7.1.12 | DelCs14_0754 | -